A KEGG organism pathway
Organism: Salvia miltiorrhiza (redroot sage) (Eukaryotes > Plants > Eudicots > Mint family)
The steps and any description are KEGG's general ones. This genome's genes are matched to them by orthology.
Only part of this genome's gene assignments is listed here.

Reactions:
- 2-Oxo-3-hydroxy-4-phosphobutanoate <=> O-Phospho-4-hydroxy-L-threonine. O-Phospho-4-hydroxy-L-threonine + 2-Oxoglutarate <=> 2-Oxo-3-hydroxy-4-phosphobutanoate + L-Glutamate (R05085, EC 2.6.1.52). Catalysed by phosphoserine aminotransferase: 130995981, 131001600.
- Pyridoxine phosphate => Pyridoxal phosphate. Pyridoxine phosphate + Oxygen <=> Hydrogen peroxide + Pyridoxal phosphate (R00278, EC 1.4.3.5). Catalysed by pyridoxamine 5'-phosphate oxidase: 131020823.
- O-Phospho-4-hydroxy-L-threonine => 4-Hydroxy-L-threonine. O-Phospho-4-hydroxy-L-threonine + H2O <=> 4-Hydroxy-L-threonine + Orthophosphate (R05086, EC 4.2.3.1). Catalysed by threonine synthase: 130990867.
- Pyridoxine <=> Pyridoxal. Pyridoxine + NADP+ <=> Pyridoxal + NADPH + H+ (R01708, EC 1.1.1.65). Catalysed by pyridoxine 4-dehydrogenase: 131014746.
- Pyridoxal phosphate => Pyridoxal. Pyridoxal phosphate + H2O <=> Pyridoxal + Orthophosphate (R00173, EC 3.1.3.74). Catalysed by pyridoxal phosphate phosphatase PHOSPHO2: 130986257, 131004883.
- Pyridoxine <=> Pyridoxal. Pyridoxine + Oxygen <=> Pyridoxal + Hydrogen peroxide (R01711, EC 1.4.3.5). Catalysed by pyridoxamine 5'-phosphate oxidase: 131020823.
- Pyridoxine phosphate => Pyridoxine. Pyridoxine + Orthophosphate <=> Pyridoxine phosphate + H2O (R01911, EC 3.1.3.74). Catalysed by pyridoxal phosphate phosphatase PHOSPHO2: 130986257, 131004883.
- Pyridoxamine phosphate => Pyridoxal phosphate. Pyridoxamine phosphate + H2O + Oxygen <=> Pyridoxal phosphate + Ammonia + Hydrogen peroxide (R00277, EC 1.4.3.5). Catalysed by pyridoxamine 5'-phosphate oxidase: 131020823.
- Pyridoxamine <=> Pyridoxal. Pyridoxamine + H2O + Oxygen <=> Pyridoxal + Ammonia + Hydrogen peroxide (R01710, EC 1.4.3.5). Catalysed by pyridoxamine 5'-phosphate oxidase: 131020823.
- Pyridoxamine phosphate => Pyridoxamine. Pyridoxamine + Orthophosphate <=> Pyridoxamine phosphate + H2O (R02494, EC 3.1.3.74). Catalysed by pyridoxal phosphate phosphatase PHOSPHO2: 130986257, 131004883.

Name of this pathway: Vitamin B6 metabolism - Salvia miltiorrhiza (redroot sage)
KEGG pathway smil00750
Class: Metabolism > Metabolism of cofactors and vitamins
